D-glycero-D-manno-heptose 7-phosphate biosynthesis in Turicimonas muris

Class: Carbohydrate biosynthesis. Proteins placed by automatic annotation (unreviewed entries).

Sub-pathway: D-glycero-alpha-D-manno-heptose 7-phosphate and D-glycero-beta-D-manno-heptose 7-phosphate from sedoheptulose 7-phosphate
Step 1 of 1: D-sedoheptulose-7-phosphate isomerase (EC 5.3.1.28). Genes: gmhA (ADH67_06820, A0A227KR40)
  2 D-sedoheptulose 7-phosphate = D-glycero-alpha-D-manno-heptose 7-phosphate + D-glycero-beta-D-manno-heptose 7-phosphate [RHEA:27489]
